Organism: Selaginella moellendorffii
Source: MapMan bin assignment (PLAZA 5.0)

Family (6):
SMO115G0327 SMO367G0300 SMO367G0872 SMO351G0284 SMO364G0202 SMO367G0875

Family (7):
SMO115G0305, SMO134G0151, SMO147G0144, SMO166G0062, SMO331G0018, SMO340G0314, SMO358G0307

MapMan bin: Solute transport > carrier-mediated transport > CPA superfamily
Identifier: 24.2.8
Parent bin: Solute transport > carrier-mediated transport
Child terms with annotated genes: Solute transport > carrier-mediated transport > CPA superfamily > CPA-1 family (6); Solute transport > carrier-mediated transport > CPA superfamily > CPA-2 family (7)
